A KEGG organism pathway
Organism: Providencia stuartii MRSN 2154 (Prokaryotes > Bacteria > Enterobacteria > Providencia)
Projected from a reference pathway through KEGG orthologs, so not all of it need apply to this organism.

Reactions:
* 3-Oxo-OPC8-CoA => OPC6-CoA. OPC6-CoA + Acetyl-CoA <=> CoA + 3-Oxo-OPC8-CoA (R07891, EC 2.3.1.16). Catalysed by acetyl-CoA acyltransferase: fadI (S70_02680), fadA (S70_07700).
* 3-Oxo-OPC6-CoA => OPC4-CoA. OPC4-CoA + Acetyl-CoA <=> CoA + 3-Oxo-OPC6-CoA (R07895, EC 2.3.1.16). Catalysed by acetyl-CoA acyltransferase: fadI, fadA.
* 3-Oxo-OPC4-CoA => (+)-7-Isojasmonic acid CoA. (+)-7-Isojasmonic acid CoA + Acetyl-CoA <=> CoA + 3-Oxo-OPC4-CoA (R07899, EC 2.3.1.16). Catalysed by acetyl-CoA acyltransferase: fadI, fadA.
* Phosphatidylcholine => (9Z,12Z,15Z)-Octadecatrienoic acid. Phosphatidylcholine + H2O <=> 1-Acyl-sn-glycero-3-phosphocholine + (9Z,12Z,15Z)-Octadecatrienoic acid (R07859, EC 3.1.1.4). Catalysed by phospholipase A1/A2: S70_11815.
* Phosphatidylcholine => (9Z,12Z,15Z)-Octadecatrienoic acid. Phosphatidylcholine + H2O <=> 2-Acyl-sn-glycero-3-phosphocholine + (9Z,12Z,15Z)-Octadecatrienoic acid (R07860, EC 3.1.1.32). Catalysed by phospholipase A1/A2: S70_11815.

The pathway described above: alpha-Linolenic acid metabolism - Providencia stuartii MRSN 2154
KEGG pathway psi00592
Class: Metabolism > Lipid metabolism
